Organism: Canis familiaris

Inferred computationally, by protein orthology, from the curated human pathway; names of forms and residue numbers follow that pathway's proteins.

Steps, following the curated links (steps without a link are placed after those that make their inputs):

1. NEK2 phosphorylates CD274
Reaction: CD274 → phospho-CD274 {O-phospho-L-threonine at 194, O-phospho-L-threonine at 210}
Location: endoplasmic reticulum membrane
Catalyst: NEK2 [endoplasmic reticulum lumen], protein serine/threonine kinase activity (EC 2.7.11.-)
Evidence (PubMed): 34315872

2. GSK3B phosphorylates CD274
Reaction: ATP [endoplasmic reticulum lumen] + CD274 [endoplasmic reticulum membrane] → phospho-CD274 {O-phospho-L-serine at 184, O-phospho-L-threonine at 180} [endoplasmic reticulum membrane] + ADP [endoplasmic reticulum lumen]
Catalyst: GSK3B [endoplasmic reticulum lumen], protein serine/threonine kinase activity (EC 2.7.11.-)
Negative regulators: phospho-CD274 {O-phospho-L-threonine at 194, O-phospho-L-threonine at 210} [endoplasmic reticulum membrane] | CD274 {N-glycosylated residue at 192, N-glycosylated residue at 200, N-glycosylated residue at 219} [endoplasmic reticulum membrane]
Evidence (PubMed): 30728908, 34315872, 27572267
Leads to: step 3

3. Transport of p-S184,T180-CD274 to cytosol
Reaction: phospho-CD274 {O-phospho-L-serine at 184, O-phospho-L-threonine at 180} [endoplasmic reticulum membrane] → phospho-CD274 {O-phospho-L-serine at 184, O-phospho-L-threonine at 180} [cytosol]
Evidence (PubMed): 27572267
Leads to: step 4

4. p-S184,T180-CD274 binds to BTRC-SCF E3 ubiquitin ligase complex
Reaction: phospho-CD274 {O-phospho-L-serine at 184, O-phospho-L-threonine at 180} + BTRC:CUL1:RBX1:SKP1 → p-S184,T180-CD274:BTRC E3 complex
Location: cytosol
Where:
  BTRC:CUL1:RBX1:SKP1 = complex of CUL1, A0A8I3P1G9, RBX1, Ghost homologue of BTRC
  p-S184,T180-CD274:BTRC E3 complex = complex of phospho-CD274 {O-phospho-L-serine at 184, O-phospho-L-threonine at 180}, BTRC:CUL1:RBX1:SKP1
Evidence (PubMed): 27572267
Leads to: step 5

5. Ubiquitination of CD274 by BTRC-SCF E3-ligase complex
Reaction: p-S184,T180-CD274:BTRC E3 complex + 3 ubiquitin → polyUb-p184,T189-CD274:BTRC E3 complex
Location: cytosol
Catalyst: BTRC:CUL1:RBX1:SKP1, ubiquitin-protein transferase activity (EC 6.3.2.19)
Where:
  ubiquitin = any of RPS27A(1-76) homologue A0A8I3NUE4, UBA52(1-76) homologue A0A8I3PFZ3, RPS27A(1-76), UBA52(1-76)
  polyUb-p184,T189-CD274:BTRC E3 complex = complex of p-S184,T180-CD274:BTRC E3 complex, ubiquitin
Evidence (PubMed): 27572267
Leads to: step 7, step 6

6. Deubiquitination of CD274
Reaction: polyUb-p184,T189-CD274:BTRC E3 complex → p-S184,T180-CD274:BTRC E3 complex + ubiquitin
Location: cytosol
Catalyst: COPS5(1-334), deubiquitinase activity (active unit: COPS5(1-334))
Evidence (PubMed): 27866850, 33354502

7. Ubiquitinated CD274 is degraded by the 26S proteasome
Reaction: polyUb-p184,T189-CD274:BTRC E3 complex → BTRC:CUL1:RBX1:SKP1 + 3 ubiquitin
Location: cytosol
Catalyst: 26S proteasome, endopeptidase activity
Where:
  26S proteasome = complex of 19S regulatory particle, 20S core particle
  19S regulatory particle = complex of 19S RP lid, 19S RP base
  19S RP lid = complex of 19S RP lid particle 2, PSMD8
  19S RP lid particle 2 = complex of 19S RP Lid Module 1, 19S RP lid particle 3
  19S RP Lid Module 1 = complex of PSMD7:PSMD12:PSMD13:PSMD14, PSMD11
  PSMD7:PSMD12:PSMD13:PSMD14 = complex of Ghost homologue of PSMD14, PSMD7, PSMD13, PSMD12
  19S RP lid particle 3 = complex of PSMD6, Ghost homologue of SEM1, PSMD3
  19S RP base = complex of PSMC2:PSMC1:PSMD2, PSMC4:PSMC5, PSMD1, ADRM1, PSMC3:PSMC6
  PSMC2:PSMC1:PSMD2 = complex of PSMD2, PSMC2:PSMC1
  PSMC2:PSMC1 = complex of PSMC2, Homologues of PSMC1
  Homologues of PSMC1 = any of PSMC1, A0A8I3P6M7
  PSMC4:PSMC5 = complex of PSMC5, PSMC4
  PSMC3:PSMC6 = complex of PSMC6, PSMC3
  20S core particle = complex of 2 20S CP inner ring, 2 20S CP outer ring
  20S CP inner ring = complex of PSMB7(44-277), PSMB1(29-241), PSMB3, PSMB6(35-239), Ghost homologue of PSMB4, PSMB5(60-263), PSMB2
  20S CP outer ring = complex of PSMA5, PSMA2, PSMA1, Homologues of PSMA6, PSMA7, PSMA4, PSMA3
  Homologues of PSMA6 = any of PSMA6 (LOC100686569), A0A8I3PJW0
Evidence (PubMed): 27572267

Members (42): A0A8I3NUE4, A0A8I3P1G9, A0A8I3P6M7, A0A8I3PFZ3, A0A8I3PJW0, ADRM1, CD274, COPS5, CUL1, GSK3B, LOC100686569, NEK2, PSMA1, PSMA2, PSMA3, PSMA4, PSMA5, PSMA7, PSMB1, PSMB2, PSMB3, PSMB5, PSMB6, PSMB7, PSMC1, PSMC2, PSMC3, PSMC4, PSMC5, PSMC6, PSMD1, PSMD11, PSMD12, PSMD13, PSMD2, PSMD3, PSMD6, PSMD7, PSMD8, RBX1, RPS27A, UBA52

These steps make up the pathway: GSK3B-mediated proteasomal degradation of PD-L1(CD274)
Reactome R-CFA-9929356

Part of: Regulation of PD-L1(CD274) Post-translational modification

Evidence (PubMed): 37554324, 30728908, 33831533, 30711629, 30442814, 34829931, 27572267